Organism: Kribbella turkmenica. Proteins placed by automatic annotation (unreviewed entries).

Other members. Genes: fahA (E1218_07855, A0A4R4XC31)

Pathway: L-phenylalanine degradation (amino-acid degradation) in Kribbella turkmenica.
